Nucleotide salvage pathway in Fusobacterium nucleatum subsp animalis ATCC 51191
Subsystem of AGORA2 Fusobacterium nucleatum subsp animalis ATCC 51191, a genome-scale metabolic model of Fusobacterium nucleatum subsp animalis ATCC 51191, version 2.01. It holds 4 reactions and 5 genes.

1. Adenine Phosphoribosyltransferase (ADPT), EC 2.4.2.7, 2.4.2.8
   Adenine + 5-Phospho-alpha-D-ribose 1-diphosphate → AMP + Diphosphate  (cytosol)
   Genes: Fusobacterium_nucleatum_subsp_animalis_ATCC_51191.fna.RAST.CDS.703 or Fusobacterium_nucleatum_subsp_animalis_ATCC_51191.fna.RAST.CDS.138

2. Guanine Phosphoribosyltransferase (GUAPRT), EC 2.4.2.22, 2.4.2.7, 2.4.2.8
   Guanine + 5-Phospho-alpha-D-ribose 1-diphosphate → GMP + Diphosphate  (cytosol)
   Genes: Fusobacterium_nucleatum_subsp_animalis_ATCC_51191.fna.RAST.CDS.2611

3. Hypoxanthine Phosphoribosyltransferase (Hypoxanthine) (HXPRT), EC 2.4.2.8
   Hypoxanthine + 5-Phospho-alpha-D-ribose 1-diphosphate → IMP + Diphosphate  (cytosol)
   Genes: Fusobacterium_nucleatum_subsp_animalis_ATCC_51191.fna.RAST.CDS.2611

4. uracil phosphoribosyltransferase (UPPRT), EC 2.4.2.9
   5-Phospho-alpha-D-ribose 1-diphosphate + uracil → Diphosphate + UMP  (cytosol)
   Genes: Fusobacterium_nucleatum_subsp_animalis_ATCC_51191.fna.RAST.CDS.632 and (Fusobacterium_nucleatum_subsp_animalis_ATCC_51191.fna.RAST.CDS.1726 or Fusobacterium_nucleatum_subsp_animalis_ATCC_51191.fna.RAST.CDS.632)

Genes: Fusobacterium_nucleatum_subsp_animalis_ATCC_51191.fna.RAST.CDS.703, Fusobacterium_nucleatum_subsp_animalis_ATCC_51191.fna.RAST.CDS.138, Fusobacterium_nucleatum_subsp_animalis_ATCC_51191.fna.RAST.CDS.2611, Fusobacterium_nucleatum_subsp_animalis_ATCC_51191.fna.RAST.CDS.632, Fusobacterium_nucleatum_subsp_animalis_ATCC_51191.fna.RAST.CDS.1726